Butanoate metabolism in Dietzia cercidiphylli
Subsystem of 498199.7 (emmamglass/ProbioticsAndWomensHealth), a genome-scale metabolic model of Dietzia cercidiphylli. It holds 10 reactions and 12 genes.
The model file names no subsystems; reactions are grouped by the subsystem or pathway that their identifiers have in BiGG, VMH, KEGG or MetaCyc, so a group may be only a fragment of its pathway.
The model names genes by KEGG entries, such as apn:Asphe3_10480. These are probably homologs, not this organism's own genes.

1. Maleate cis-trans-isomerase (rxn00803_c), EC 5.2.1.1
   Maleate <-> Fumarate  (cytosol)
   Genes: apn:Asphe3_10480 or con:TQ29_12580

2. (S,S)-Butane-2,3-diol:NAD+ oxidoreductase (rxn01686_c), EC 1.1.1.76
   (S,S)-2,3-Butanediol + NAD <-> NADH + H+ + ACTN  (cytosol)
   Genes: diz:CT688_03235 or ctm:Cabther_A0900 or sphb:EP837_03326 or dtm:BJL86_2718

3. Acetoin:NAD+ oxidoreductase (rxn01685_c), EC 1.1.1.-, 1.1.1.304, 1.1.1.5
   ACTN + NAD <-> DTYL + NADH + H+  (cytosol)
   Genes: diz:CT688_03235 or ctm:Cabther_A0900 or sphb:EP837_03326 or dtm:BJL86_2718

4. (R)-Acetoin:NAD+ oxidoreductase (rxn15373_c), EC 1.1.1.303
   (-)-acetoin + NAD <-> NADH + H+ + DTYL  (cytosol)
   Genes: ctm:Cabther_A0900 or dtm:BJL86_2718

5. (R,R)-Butane-2,3-diol:NAD+ oxidoreductase (rxn02112_c), EC 1.1.1.4
   BDOH + NAD <-> NADH + H+ + ACTN  (cytosol)
   Genes: ctm:Cabther_A0900 or dtm:BJL86_2718

6. 4-hydroxybutanoate:NADP+ oxidoreductase (rxn38971_c), EC 1.1.1.-, 1.1.1.co, 1.2.1.16
   4-Oxobutanoate + NADPH + H+ <-> 4-Hydroxybutanoate + NADP  (cytosol)
   Genes: diz:CT688_10230

7. RXN-8889 (rxn25216_c), EC 2.8.3.-
   Acetyl-CoA + 4-Hydroxybutanoate <-> 4-Hydroxybutyryl-CoA + Acetate  (cytosol)
   Genes: dpc:A6048_10195

8. (E)-Glutaconate CoA-transferase (rxn15439_c), EC 2.8.3.12
   (S)-2-Hydroxyglutarate + Acetyl-CoA <-> 2-Hydroxyglutaryl-CoA + Acetate  (cytosol)
   Genes: dpc:A6048_03240 or zal:AZF00_05280

9. butanal dehydrogenase (rxn34627_c), EC 1.2.1.10, 1.2.1.57, 1.2.1.87
   Butanal + NAD + CoA <-> NADH + H+ + Butyryl-CoA  (cytosol)
   Genes: diz:CT688_03150

10. Butanoyl-Coa:Phosphate Butanoyltransferase (rxn00871_c), EC 2.3.1.19
   Phosphate + Butyryl-CoA <-> Butanoylphosphate + CoA  (cytosol)
   Genes: gem:GM21_1110

Genes: apn:Asphe3_10480, con:TQ29_12580, diz:CT688_03235, ctm:Cabther_A0900, sphb:EP837_03326, dtm:BJL86_2718, diz:CT688_10230, diz:CT688_03150, dpc:A6048_03240, zal:AZF00_05280, gem:GM21_1110, dpc:A6048_10195